Phytohormone action > brassinosteroid > conjugation and degradation
Zea mays, MapMan bin assignment (PLAZA 5.0)

Identifier: 11.3.3
Parent bin: Phytohormone action > brassinosteroid
Child terms with annotated genes: Phytohormone action > brassinosteroid > conjugation and degradation > brassinosteroid hydroxylase (CYP72B) (2)

Phytohormone action > brassinosteroid > conjugation and degradation > brassinosteroid hydroxylase (CYP72B) (2):
- LOC100286851 (uncharacterized LOC100286851)
- LOC103626790 (cytochrome P450 734A2)
